L-alanine degradation via transaminase pathway in Octopus sinensis

Class: Amino-acid degradation. Proteins placed by automatic annotation (unreviewed entries).

Sub-pathway: pyruvate from L-alanine
Step 1 of 1: alanine transaminase (EC 2.6.1.2). Genes: LOC115209597 (A0A6P7S6R9), LOC115209692 (A0A6P7S764), LOC115211675 (A0A6P7SDD0), LOC115220843 (A0A6P7T7J4)
  L-alanine + 2-oxoglutarate = pyruvate + L-glutamate [RHEA:19453]
